Vancomycin biosynthesis in Amycolatopsis tolypomycina

Class: Antibiotic biosynthesis. Proteins placed by automatic annotation (unreviewed entries).

Other members. Genes: SAMN04489727_4241 (A0A1H4TKU8), SAMN04489727_4857 (A0A1H4UW45), SAMN04489727_5480 (A0A1H4W8P4)
